L-arginine biosynthesis in Mycolicibacterium moriokaense

Class: Amino-acid biosynthesis. Proteins placed by automatic annotation (unreviewed entries).

Sub-pathway: N(2)-acetyl-L-ornithine from L-glutamate
Step 1 of 4: amino-acid N-acetyltransferase (EC 2.3.1.1); glutamate N-acetyltransferase (EC 2.3.1.35). Genes: argJ (C8E89_12117, A0A318HHF7)
  L-glutamate + acetyl-CoA = N-acetyl-L-glutamate + CoA + H(+) [RHEA:24292]
  N(2)-acetyl-L-ornithine + L-glutamate = N-acetyl-L-glutamate + L-ornithine [RHEA:15349]
Step 2 of 4: acetylglutamate kinase (EC 2.7.2.8). Genes: argB (C8E89_12116, A0A318HD41)
  N-acetyl-L-glutamate + ATP = N-acetyl-L-glutamyl 5-phosphate + ADP [RHEA:14629]
Step 3 of 4: N-acetyl-gamma-glutamyl-phosphate reductase (EC 1.2.1.38). Genes: argC (C8E89_12118, A0A318HAA5)
  N-acetyl-L-glutamate 5-semialdehyde + phosphate + NADP(+) = N-acetyl-L-glutamyl 5-phosphate + NADPH + H(+) [RHEA:21588]
Step 4 of 4: acetylornithine transaminase (EC 2.6.1.11). Genes: argD (C8E89_12115, A0A318HA00)
  N(2)-acetyl-L-ornithine + 2-oxoglutarate = N-acetyl-L-glutamate 5-semialdehyde + L-glutamate [RHEA:18049]

Sub-pathway: carbamoyl phosphate from bicarbonate
Step 1 of 1: carbamoyl-phosphate synthase (glutamine-hydrolyzing) (EC 6.3.5.5). Genes: carA (C8E89_105138, A0A318HWL9)
  hydrogencarbonate + L-glutamine + 2 ATP + H2O = carbamoyl phosphate + L-glutamate + 2 ADP + phosphate + 2 H(+) [RHEA:18633]
  L-glutamine + H2O = L-glutamate + NH4(+) [RHEA:15889]
Step 1 of 1: carbamoyl-phosphate synthase (glutamine-hydrolyzing) (EC 6.3.5.5); carbamoyl-phosphate synthase (ammonia) (EC 6.3.4.16). Genes: carB (C8E89_105139, A0A318HIW0)
  hydrogencarbonate + L-glutamine + 2 ATP + H2O = carbamoyl phosphate + L-glutamate + 2 ADP + phosphate + 2 H(+) [RHEA:18633]
  hydrogencarbonate + NH4(+) + 2 ATP = carbamoyl phosphate + 2 ADP + phosphate + 2 H(+) [RHEA:18029]

Sub-pathway: L-arginine from L-ornithine and carbamoyl phosphate
Step 2 of 3: argininosuccinate synthase (EC 6.3.4.5). Genes: argG (C8E89_12112, A0A318HA13)
  L-citrulline + L-aspartate + ATP = 2-(N(omega)-L-arginino)succinate + AMP + diphosphate + H(+) [RHEA:10932]
Step 3 of 3: argininosuccinate lyase (EC 4.3.2.1). Genes: argH (C8E89_12111, A0A318HLE7)
  2-(N(omega)-L-arginino)succinate = fumarate + L-arginine [RHEA:24020]

Not placed at a step:
Other members. Genes: argR (C8E89_12113, A0A318HAF7)
